RNA processing > pre-mRNA splicing > U2-type-intron-specific major spliceosome > U2 small nuclear ribonucleoprotein particle (snRNP) > splicing factor 3B complex > component SF3B5
Sorghum bicolor, MapMan bin assignment (PLAZA 5.0)

Identifier: 16.2.1.2.4.5
Parent bin: RNA processing > pre-mRNA splicing > U2-type-intron-specific major spliceosome > U2 small nuclear ribonucleoprotein particle (snRNP) > splicing factor 3B complex

Genes assigned to this bin (2):
- LOC8059073 (uncharacterized protein At4g14342)
- LOC8077862 (uncharacterized protein At4g14342)
